One subsystem of AGORA2 Clostridium clostridioforme 90A6, a genome-scale metabolic model of Clostridium clostridioforme 90A6, version 2.01: 19 reactions and 52 genes.

1. O3-Acetyl-L-serine acetate-lyase (adding 3,4-dihydroxypyridin-1-yl)
   3,4-Dihydroxypyridine + O-Acetyl-L-serine <-> 3-(3,4-Dihydroxypyridin-1-yl)-L-alanine + Acetate + 2 H+  (cytosol)
   Genes: HMPREF1083_RS04840 or WP_002584024.1

2. aspartate kinase, irreversible
   L-aspartate + ATP -> 4-Phospho-L-aspartate + ADP  (cytosol)
   Genes: 999406.3.1951.peg or 999406.3.734.peg

3. aspartate-semialdehyde dehydrogenase, EC 1.2.1.11
   L-Aspartate 4-semialdehyde + NADP+ + phosphate <-> 4-Phospho-L-aspartate + H+ + NADPH  (cytosol)
   Genes: 999406.3.183_2.peg
   MetaNetX MNXR832

4. Choline sulfate sulfohydrolase, EC 3.1.6.6
   Choline sulfate + H2O -> Choline + H+ + sulfate  (cytosol)
   Genes: HMPREF1083_RS09465
   MetaNetX MNXR1156

5. choline dehydrogenase, EC 1.1.1.-, 1.1.1.1
   Choline + NAD+ -> betaine aldehyde + H+ + NADH  (cytosol)
   Genes: HMPREF1083_RS13645 or WP_002583250.1 or HMPREF1083_RS00525 or HMPREF1083_RS18695 or HMPREF1083_RS10275 or WP_002585977.1 or HMPREF1083_RS18690
   Rhea 33054; KEGG R08557; MetaNetX MNXR96697

6. Creatine amidinohydrolase
   creatine + H2O <-> Sarcosine + Urea  (cytosol)
   Genes: HMPREF1083_RS16045

7. Glycine Hydroxymethyltransferase, Reversible, EC 2.1.2.1
   L-serine + 5,6,7,8-Tetrahydrofolate <-> Glycine + H2O + 5,10-Methylenetetrahydrofolate  (cytosol)
   Genes: 999406.3.2152.peg or 999406.3.2738.peg or 999406.3.6024.peg
   Rhea 15484; KEGG R00945; MetaNetX MNXR100142

8. glycine-cleavage complex, EC 1.4.4.2
   Glycine + H+ + Lipoylprotein -> S-Aminomethyldihydrolipoylprotein + CO2  (cytosol)
   Genes: (HMPREF1083_RS18810 or HMPREF1083_RS10915) or (HMPREF1083_RS10920 or HMPREF1083_RS18805)
   MetaNetX MNXR55549

9. glycine cleavage complex, EC 2.1.2.10
   S-Aminomethyldihydrolipoylprotein + 5,6,7,8-Tetrahydrofolate -> Dihydrolipolprotein + 5,10-Methylenetetrahydrofolate + Ammonium  (cytosol)
   Genes: ((HMPREF1083_RS10930 or HMPREF1083_RS18795) and (HMPREF1083_RS18800 or HMPREF1083_RS10925)) or (WP_002584179.1 or HMPREF1083_RS05645)
   MetaNetX MNXR82977

10. glycine-cleavage complex, EC 1.8.1.4
   Dihydrolipolprotein + NAD+ -> H+ + Lipoylprotein + NADH  (cytosol)
   Genes: (HMPREF1083_RS08785 or HMPREF1083_RS10910 or HMPREF1083_RS18820) or ((HMPREF1083_RS18800 or HMPREF1083_RS10925) and unknown gene) or ((HMPREF1083_RS18805 or HMPREF1083_RS10920) and (HMPREF1083_RS18810 or HMPREF1083_RS10915) and (HMPREF1083_RS10925 or HMPREF1083_RS18800))
   MetaNetX MNXR2572

11. Threonine Aldolase, EC 4.1.2.5
   L-threonine <-> Acetaldehyde + Glycine  (cytosol)
   Genes: 999406.3.1663.peg or 999406.3.3879.peg or 999406.3.4576.peg
   MetaNetX MNXR5055

12. glycerate dehydrogenase, EC 1.1.1.29
   H+ + 3-hydroxypyruvate + NADH <-> D-glycerate + NAD+  (cytosol)
   Genes: HMPREF1083_RS16475 or HMPREF1083_RS16475 or (WP_002583900.1 or WP_002584597.1 or WP_002586104.1 or WP_002588547.1) or HMPREF1083_RS16475
   MetaNetX MNXR2769

13. Glycerate dehydrogenase (NADP), EC 1.1.1.79, 1.1.1.81
   H+ + 3-hydroxypyruvate + NADPH <-> D-glycerate + NADP+  (cytosol)
   Genes: HMPREF1083_RS16475 or HMPREF1083_RS16475
   MetaNetX MNXR3016

14. homoserine dehydrogenase (NADH), EC 1.1.1.3
   L-homoserine + NAD+ <-> L-Aspartate 4-semialdehyde + H+ + NADH  (cytosol)
   Genes: 999406.3.3683.peg or 999406.3.4434.peg
   MetaNetX MNXR3044

15. homoserine dehydrogenase (NADPH), EC 1.1.1.3
   L-homoserine + NADP+ <-> L-Aspartate 4-semialdehyde + H+ + NADPH  (cytosol)
   Genes: 999406.3.3683.peg or 999406.3.4434.peg
   MetaNetX MNXR3045

16. 3-Phospho-D-glycerateNAD+ 2-oxidoreductase, EC 1.1.1.95
   3-Phospho-D-glycerate + NAD+ <-> 3-phosphonatooxypyruvate(3-) + H+ + NADH  (cytosol)
   Genes: 999406.3.2047.peg or 999406.3.2195.peg or 999406.3.4971.peg or 999406.3.5351.peg or 999406.3.909.peg or 999406.3.955.peg
   MetaNetX MNXR4184

17. Phosphoserine Transaminase, EC 2.6.1.52
   3-phosphonatooxypyruvate(3-) + L-glutamate -> 2-Oxoglutarate + O-Phospho-L-serine  (cytosol)
   Genes: 999406.3.2046_2.peg or 999406.3.6321_2.peg
   Rhea 14332; KEGG R04173; MetaNetX MNXR103225

18. Threonine Synthase, EC 4.2.3.1
   H2O + O-phosphonato-L-homoserine(2-) -> phosphate + L-threonine  (cytosol)
   Genes: 999406.3.3424.peg
   KEGG R01466; MetaNetX MNXR104846

19. L-Threonine Deaminase, EC 4.3.1.19
   L-threonine -> 2-Oxobutanoate + Ammonium  (cytosol)
   Genes: 999406.3.1262_1.peg or 999406.3.5429_1.peg or 999406.3.94_1.peg
   KEGG R00996; MetaNetX MNXR104714

Genes: HMPREF1083_RS04840, WP_002584024.1, 999406.3.183_2.peg, 999406.3.1951.peg, 999406.3.734.peg, HMPREF1083_RS13645, WP_002583250.1, HMPREF1083_RS00525, HMPREF1083_RS18695, HMPREF1083_RS10275, WP_002585977.1, HMPREF1083_RS18690, HMPREF1083_RS09465, HMPREF1083_RS16045, HMPREF1083_RS18810, HMPREF1083_RS10915, HMPREF1083_RS10920, HMPREF1083_RS18805, HMPREF1083_RS10930, HMPREF1083_RS18795, HMPREF1083_RS18800, HMPREF1083_RS10925, WP_002584179.1, HMPREF1083_RS05645, HMPREF1083_RS08785, HMPREF1083_RS10910, HMPREF1083_RS18820, 999406.3.2152.peg, 999406.3.2738.peg, 999406.3.6024.peg, HMPREF1083_RS16475, WP_002583900.1, WP_002584597.1, WP_002586104.1, WP_002588547.1, 999406.3.3683.peg, 999406.3.4434.peg, 999406.3.2047.peg, 999406.3.2195.peg, 999406.3.4971.peg, 999406.3.5351.peg, 999406.3.909.peg, 999406.3.955.peg, 999406.3.2046_2.peg, 999406.3.6321_2.peg, 999406.3.1663.peg, 999406.3.3879.peg, 999406.3.4576.peg, 999406.3.1262_1.peg, 999406.3.5429_1.peg, 999406.3.94_1.peg, 999406.3.3424.peg

Subsystem: Glycine, serine, alanine, and threonine metabolism